Type X secretion system in Mucispirillum schaedleri ASF457

Genome GCF_000487995.2 (Deferribacterota); 1 of 6 orthologous groups present.

- ChiX, Type X secretion system peptidoglycan hydrolase component ChiX (COG6078): N508_RS10200 (WP_023276594.1, 124 aa)
Not found in this genome: ChiW (COG6077), ChiY (COG6079), ChiZ (COG6080), LydA (COG6081), ZliS (COG3926)
